NAD(+) biosynthesis in Candidatus Planktophila limnetica

Class: Cofactor biosynthesis. Proteins placed by automatic annotation (unreviewed entries).

Sub-pathway: iminoaspartate from L-aspartate (oxidase route)
Step 1 of 1: L-aspartate oxidase (EC 1.4.3.16). Genes: PHILAsVB114_06495 (A0A249LH55)
  L-aspartate + O2 = iminosuccinate + H2O2 [RHEA:25876]

Sub-pathway: quinolinate from L-kynurenine
Step 2 of 3: kynureninase (EC 3.7.1.3). Genes: PHILAsVB114_00275 (A0A249LDE7)
  3-hydroxy-L-kynurenine + H2O = 3-hydroxyanthranilate + L-alanine + H(+) [RHEA:25143]
  L-kynurenine + H2O = anthranilate + L-alanine + H(+) [RHEA:16813]

Sub-pathway: quinolinate from iminoaspartate
Step 1 of 1: quinolinate synthase (EC 2.5.1.72). Genes: nadA (PHILAsVB114_02985, A0A249LFA8)
  iminosuccinate + dihydroxyacetone phosphate = quinolinate + phosphate + 2 H2O + H(+) [RHEA:25888]

Sub-pathway: nicotinate D-ribonucleotide from quinolinate
Step 1 of 1: nicotinate-nucleotide diphosphorylase (carboxylating) (EC 2.4.2.19). Genes: PHILAsVB114_06490 (A0A249LH90)
  nicotinate beta-D-ribonucleotide + CO2 + diphosphate = quinolinate + 5-phospho-alpha-D-ribose 1-diphosphate + 2 H(+) [RHEA:12733]

Sub-pathway: deamido-NAD(+) from nicotinate D-ribonucleotide
Step 1 of 1: nicotinate-nucleotide adenylyltransferase (EC 2.7.7.18). Genes: nadD (PHILAsVB114_05175, A0A249LFX1)
  nicotinate beta-D-ribonucleotide + ATP + H(+) = deamido-NAD(+) + diphosphate [RHEA:22860]

Sub-pathway: NAD(+) from deamido-NAD(+) (L-Gln route)
Step 1 of 1: NAD(+) synthase (glutamine-hydrolyzing) (EC 6.3.5.1). Genes: nadE (PHILAsVB114_05425, A0A249LGL4)
  deamido-NAD(+) + L-glutamine + ATP + H2O = L-glutamate + AMP + diphosphate + NAD(+) + H(+) [RHEA:24384]
